Organism: Asparagus officinalis
Source: MapMan bin assignment (PLAZA 5.0)

Genes assigned to this bin (1):
- evm.TU.AsparagusV1_07.2189.V1.1

MapMan bin: Chromatin organisation > post-translational histone modification > histone lysine methylation > JmjC group histone demethylase activities > histone demethylase (KDM5)
Identifier: 12.3.3.8.2
Parent bin: Chromatin organisation > post-translational histone modification > histone lysine methylation > JmjC group histone demethylase activities
